L-tyrosine biosynthesis in Heyndrickxia ginsengihumi

Class: Amino-acid biosynthesis. Proteins placed by automatic annotation (unreviewed entries).

Sub-pathway: (4-hydroxyphenyl)pyruvate from prephenate (NAD(+) route)
Step 1 of 1: prephenate dehydrogenase (EC 1.3.1.12). Genes: G4D61_11825 (A0A0A6VC17)
  prephenate + NAD(+) = 3-(4-hydroxyphenyl)pyruvate + CO2 + NADH [RHEA:13869]
